YARS1: predicted functional interactions
Reactome functional interaction network. Organism: Homo sapiens.

- YARS1 has a predicted functional interaction (classifier score) with DARS2 (0.92), EEF1A1 (0.89), EIF6 (0.88), IARS1 (0.90), LARS1 (0.91), MARS1 (0.90), NARS1 (0.93), TARS1 (0.93), TARS2 (0.89), YARS2 (0.96).